Guanine degradation in Williopsis jadinii

Class: Purine metabolism. Proteins placed by automatic annotation (unreviewed entries).

Sub-pathway: xanthine from guanine
Step 1 of 1: guanine deaminase (EC 3.5.4.3). Genes: CYBJADRAFT_172601 (A0A0H5C9M3)
  guanine + H2O + H(+) = xanthine + NH4(+) [RHEA:14665]
